1-deoxy-D-xylulose 5-phosphate biosynthesis in Paenibacillus typhae

Class: Metabolic intermediate biosynthesis. Proteins placed by automatic annotation (unreviewed entries).

Sub-pathway: 1-deoxy-D-xylulose 5-phosphate from D-glyceraldehyde 3-phosphate and pyruvate
Step 1 of 1: 1-deoxy-D-xylulose-5-phosphate synthase (EC 2.2.1.7). Genes: dxs (SAMN05216192_15124, A0A1G9E5A4)
  D-glyceraldehyde 3-phosphate + pyruvate + H(+) = 1-deoxy-D-xylulose 5-phosphate + CO2 [RHEA:12605]
